A KEGG organism pathway
Organism: Vibrio ruber (Prokaryotes > Bacteria > other Gammaproteobacteria > Vibrio)
Derived from the reference map by orthology, which does not show that the pathway is active here.

## Reactions
* Formaldehyde => Formate. Formaldehyde + NAD+ + H2O <=> Formate + NADH + H+ (R00604, EC 1.2.1.46). Catalysed by glutathione-independent formaldehyde dehydrogenase: fdhA (RND59_20360).
* Chloroacetaldehyde => Chloroacetic acid. Chloroacetaldehyde + NAD+ + H2O <=> Chloroacetic acid + NADH + H+ (R05286, EC 1.2.1.3). Catalysed by aldehyde dehydrogenase (NAD+): RND59_09550.
* trans-3-Chloro-2-propene-1-ol => trans-3-Chloroallyl aldehyde. trans-3-Chloro-2-propene-1-ol + NAD+ <=> trans-3-Chloroallyl aldehyde + NADH + H+ (R05233, EC 1.1.1.1). Catalysed by S-(hydroxymethyl)glutathione dehydrogenase / alcohol dehydrogenase: RND59_01680; acetaldehyde dehydrogenase / alcohol dehydrogenase: adhE (RND59_11565).
* trans-3-Chloroallyl aldehyde => trans-3-Chloroacrylic acid. trans-3-Chloroallyl aldehyde + H2O <=> trans-3-Chloroacrylic acid + 2 H+ (R05237, EC 1.2.1.3). Catalysed by aldehyde dehydrogenase (NAD+): RND59_09550.
* cis-3-Chloro-2-propene-1-ol => cis-3-Chloroallyl aldehyde. cis-3-Chloro-2-propene-1-ol + NAD+ <=> cis-3-Chloroallyl aldehyde + NADH + H+ (R05234, EC 1.1.1.1). Catalysed by S-(hydroxymethyl)glutathione dehydrogenase / alcohol dehydrogenase: RND59_01680; acetaldehyde dehydrogenase / alcohol dehydrogenase: adhE.
* cis-3-Chloroallyl aldehyde => cis-3-Chloroacrylic acid. cis-3-Chloroallyl aldehyde + H2O <=> cis-3-Chloroacrylic acid + 2 H+ (R05238, EC 1.2.1.3). Catalysed by aldehyde dehydrogenase (NAD+): RND59_09550.

Name of this pathway: Chloroalkane and chloroalkene degradation - Vibrio ruber
KEGG pathway vru00625
Class: Metabolism > Xenobiotics biodegradation and metabolism
